One subsystem of Gut microbiome atlas model msp_1228, a genome-scale metabolic model of unclassified Clostridiales 1 (metagenomic species pangenome msp_1228): 3 reactions.
The model file names no subsystems; reactions are grouped by the subsystem or pathway that their identifiers have in BiGG, VMH, KEGG or MetaCyc, so a group may be only a fragment of its pathway.

1. myo-Inositol 4-phosphate phosphahydrolase, EC 3.1.3.25
   H2O + Inositol 4-phosphate -> Phosphate + H+ + L-Inositol  (cytosol)

2. 1-Phosphatidyl-D-myo-inositol inositolphosphohydrolase, EC 3.1.4.3, 4.6.1.13
   H2O + 1-Phosphatidyl-myo-inositol -> Inositol 1-phosphate + 1,2-Diacyl-sn-glycerol  (cytosol)

3. myo-Inositol 1-phosphate phosphahydrolase, EC 3.1.3.25
   H2O + Inositol 1-phosphate -> Phosphate + H+ + L-Inositol  (cytosol)

Subsystem: Inositol phosphate metabolism